Transport in unclassified Lachnospiraceae (metagenomic species pangenome msp_1405)
Subsystem of Gut microbiome atlas model msp_1405, a genome-scale metabolic model of unclassified Lachnospiraceae (metagenomic species pangenome msp_1405). It holds 129 reactions.
The model file names no subsystems; reactions are grouped by the subsystem or pathway that their identifiers have in BiGG, VMH, KEGG or MetaCyc, so a group may be only a fragment of its pathway.

1. t_Cl
   Cl- [boundary] <=> Cl- [cytosol]

2. t_Sulfate
   Sulfate [boundary] <=> Sulfate [cytosol]

3. t_Cu2+
   Cu2+ [boundary] <=> Cu2+ [cytosol]

4. t_Mg
   Mg [boundary] <=> Mg [cytosol]

5. t_Ca2+
   Ca2+ [boundary] <=> Ca2+ [cytosol]

6. t_NH3
   NH3 [boundary] <=> NH3 [cytosol]

7. t_H2O
   H2O [boundary] <=> H2O [cytosol]

8. t_Biomass
   Biomass [boundary] <=> Biomass [cytosol]

9. t_Ethanol
   Ethanol [boundary] <=> Ethanol [cytosol]

10. t_Formate
   Formate [boundary] <=> Formate [cytosol]

11. t_H2
   H2 [boundary] <=> H2 [cytosol]

12. t_L-Lactate
   L-Lactate [boundary] <=> L-Lactate [cytosol]

13. t_Nitrite
   Nitrite [boundary] <=> Nitrite [cytosol]

14. t_Phosphate
   Phosphate [boundary] <=> Phosphate [cytosol]

15. t_Propionate
   Propionate [boundary] <=> Propionate [cytosol]

16. t_O2
   O2 [boundary] <=> O2 [cytosol]

17. t_D-Glucose
   D-Glucose [boundary] <=> D-Glucose [cytosol]

18. t_CO2
   CO2 [boundary] <=> CO2 [cytosol]

19. t_Acetate
   Acetate [boundary] <=> Acetate [cytosol]

20. t_Succinate
   Succinate [boundary] <=> Succinate [cytosol]

21. t_H2S
   H2S [boundary] <=> H2S [cytosol]

22. t_Fe2
   Fe2+ [boundary] <=> Fe2+ [cytosol]

23. t_fe3
   fe3 [boundary] <=> fe3 [cytosol]

24. t_Acetaldehyde
   Acetaldehyde [boundary] <=> Acetaldehyde [cytosol]

25. t_Adenosine
   Adenosine [boundary] <=> Adenosine [cytosol]

26. t_AMP
   AMP [boundary] <=> AMP [cytosol]

27. t_Amylotriose
   Amylotriose [boundary] <=> Amylotriose [cytosol]

28. t_BIOT
   BIOT [boundary] <=> BIOT [cytosol]

29. t_Choline
   Choline [boundary] <=> Choline [cytosol]

30. t_Cytidine
   Cytidine [boundary] <=> Cytidine [cytosol]

31. t_DAlanine
   D-Alanine [boundary] <=> D-Alanine [cytosol]

32. t_Deoxyadenosine
   Deoxyadenosine [boundary] <=> Deoxyadenosine [cytosol]

33. t_Deoxyguanosine
   Deoxyguanosine [boundary] <=> Deoxyguanosine [cytosol]

34. t_Deoxyinosine
   Deoxyinosine [boundary] <=> Deoxyinosine [cytosol]

35. t_Deoxyuridine
   Deoxyuridine [boundary] <=> Deoxyuridine [cytosol]

36. t_DRibose
   D-Ribose [boundary] <=> D-Ribose [cytosol]

37. t_DSerine
   D-Serine [boundary] <=> D-Serine [cytosol]

38. t_Glycerol
   Glycerol [boundary] <=> Glycerol [cytosol]

39. t_GSH
   GSH [boundary] <=> GSH [cytosol]

40. t_Guanine
   Guanine [boundary] <=> Guanine [cytosol]

41. t_H2S2O3
   H2S2O3 [boundary] <=> H2S2O3 [cytosol]

42. t_Heme
   Heme [boundary] <=> Heme [cytosol]

43. t_Homocysteine
   Homocysteine [boundary] <=> Homocysteine [cytosol]

44. t_HYXN
   HYXN [boundary] <=> HYXN [cytosol]

45. t_Inosine
   Inosine [boundary] <=> Inosine [cytosol]

46. t_LACT
   LACT [boundary] <=> LACT [cytosol]

47. t_LAlanine
   L-Alanine [boundary] <=> L-Alanine [cytosol]

48. t_LArginine
   L-Arginine [boundary] <=> L-Arginine [cytosol]

49. t_LAsparagine
   L-Asparagine [boundary] <=> L-Asparagine [cytosol]

50. t_LAspartate
   L-Aspartate [boundary] <=> L-Aspartate [cytosol]

51. t_LCysteine
   L-Cysteine [boundary] <=> L-Cysteine [cytosol]

52. t_LGlutamate
   L-Glutamate [boundary] <=> L-Glutamate [cytosol]

53. t_LGlutamine
   L-Glutamine [boundary] <=> L-Glutamine [cytosol]

54. t_LHistidine
   L-Histidine [boundary] <=> L-Histidine [cytosol]

55. t_LInositol
   L-Inositol [boundary] <=> L-Inositol [cytosol]

56. t_LIsoleucine
   L-Isoleucine [boundary] <=> L-Isoleucine [cytosol]

57. t_LLeucine
   L-Leucine [boundary] <=> L-Leucine [cytosol]

58. t_LLysine
   L-Lysine [boundary] <=> L-Lysine [cytosol]

59. t_LMethionine
   L-Methionine [boundary] <=> L-Methionine [cytosol]

60. t_LPhenylalanine
   L-Phenylalanine [boundary] <=> L-Phenylalanine [cytosol]

61. t_LThreonine
   L-Threonine [boundary] <=> L-Threonine [cytosol]

62. t_LTryptophan
   L-Tryptophan [boundary] <=> L-Tryptophan [cytosol]

63. t_LTyrosine
   L-Tyrosine [boundary] <=> L-Tyrosine [cytosol]

64. t_LValine
   L-Valine [boundary] <=> L-Valine [cytosol]

65. t_Maltose
   Maltose [boundary] <=> Maltose [cytosol]

66. t_Niacin
   Niacin [boundary] <=> Niacin [cytosol]

67. t_Ornithine
   Ornithine [boundary] <=> Ornithine [cytosol]

68. t_PPi
   PPi [boundary] <=> PPi [cytosol]

69. t_XAN
   XAN [boundary] <=> XAN [cytosol]

70. t_1,3Propanediol
   1,3-Propanediol [boundary] <=> 1,3-Propanediol [cytosol]

71. t_5Deoxyadenosine
   5'-Deoxyadenosine [boundary] <=> 5'-Deoxyadenosine [cytosol]

72. t_Acetoacetate
   Acetoacetate [boundary] <=> Acetoacetate [cytosol]

73. t_Calomide
   Calomide [boundary] <=> Calomide [cytosol]

74. t_Cbl
   Cbl [boundary] <=> Cbl [cytosol]

75. t_Citrate
   Citrate [boundary] <=> Citrate [cytosol]

76. t_CysGly
   Cys-Gly [boundary] <=> Cys-Gly [cytosol]

77. t_Glycine
   Glycine [boundary] <=> Glycine [cytosol]

78. t_Glycolaldehyde
   Glycolaldehyde [boundary] <=> Glycolaldehyde [cytosol]

79. t_LProline
   L-Proline [boundary] <=> L-Proline [cytosol]

80. t_Maltohexaose
   Maltohexaose [boundary] <=> Maltohexaose [cytosol]

81. t_Methanol
   Methanol [boundary] <=> Methanol [cytosol]

82. t_NAcetylDglucosamine
   N-Acetyl-D-glucosamine [boundary] <=> N-Acetyl-D-glucosamine [cytosol]

83. t_Putrescine
   Putrescine [boundary] <=> Putrescine [cytosol]

84. t_Pyridoxal
   Pyridoxal [boundary] <=> Pyridoxal [cytosol]

85. t_Riboflavin
   Riboflavin [boundary] <=> Riboflavin [cytosol]

86. t_Sorbitol
   Sorbitol [boundary] <=> Sorbitol [cytosol]

87. t_Spermidine
   Spermidine [boundary] <=> Spermidine [cytosol]

88. t_Sucrose
   Sucrose [boundary] <=> Sucrose [cytosol]

89. t_Taurine
   Taurine [boundary] <=> Taurine [cytosol]

90. t_Thiamin
   Thiamin [boundary] <=> Thiamin [cytosol]

91. t_TRHL
   TRHL [boundary] <=> TRHL [cytosol]

92. t_Uracil
   Uracil [boundary] <=> Uracil [cytosol]

93. t_Uridine
   Uridine [boundary] <=> Uridine [cytosol]

94. t_Mn2+
   Mn2+ [boundary] <=> Mn2+ [cytosol]

95. t_Formaldehyde
   Formaldehyde [boundary] <=> Formaldehyde [cytosol]

96. t_Fumarate
   Fumarate [boundary] <=> Fumarate [cytosol]

97. t_Adenine
   Adenine [boundary] <=> Adenine [cytosol]

98. t_Nicotinamide
   Nicotinamide [boundary] <=> Nicotinamide [cytosol]

99. t_4-Hydroxybenzoate
   4-Hydroxybenzoate [boundary] <=> 4-Hydroxybenzoate [cytosol]

100. t_Co2+
   Co2+ [boundary] <=> Co2+ [cytosol]

101. t_D-Glutamate
   D-Glutamate [boundary] <=> D-Glutamate [cytosol]

102. t_Chorismate
   Chorismate [boundary] <=> Chorismate [cytosol]

103. t_Folate
   Folate [boundary] <=> Folate [cytosol]

104. t_Siroheme
   Siroheme [boundary] <=> Siroheme [cytosol]

105. t_2-Oxobutyrate
   2-Oxobutyrate [boundary] <=> 2-Oxobutyrate [cytosol]

106. t_3MOP
   3MOP [boundary] <=> 3MOP [cytosol]

107. t_Glycerol-3-phosphate
   Glycerol-3-phosphate [boundary] <=> Glycerol-3-phosphate [cytosol]

108. t_H+
   H+ [boundary] <=> H+ [cytosol]

109. t_indol
   indol [boundary] <=> indol [cytosol]

110. t_Nicotinamide ribonucleotide
   Nicotinamide ribonucleotide [boundary] <=> Nicotinamide ribonucleotide [cytosol]

111. t_PAN
   PAN [boundary] <=> PAN [cytosol]

112. t_Pyridoxal phosphate
   Pyridoxal phosphate [boundary] <=> Pyridoxal phosphate [cytosol]

113. t_Zn2+
   Zn2+ [boundary] <=> Zn2+ [cytosol]

114. t_1,2-Diacyl-sn-glycerol dioctadecanoyl
   1,2-Diacyl-sn-glycerol dioctadecanoyl [boundary] <=> 1,2-Diacyl-sn-glycerol dioctadecanoyl [cytosol]

115. t_meso-2,6-Diaminopimelate
   meso-2,6-Diaminopimelate [boundary] <=> meso-2,6-Diaminopimelate [cytosol]

116. t_L-Serine
   L-Serine [boundary] <=> L-Serine [cytosol]

117. t_D-Fructose
   D-Fructose [boundary] <=> D-Fructose [cytosol]

118. t_D-Mannose
   D-Mannose [boundary] <=> D-Mannose [cytosol]

119. t_L-Rhamnose
   L-Rhamnose [boundary] <=> L-Rhamnose [cytosol]

120. t_beta D-Galactose
   beta D-Galactose [boundary] <=> beta D-Galactose [cytosol]

121. t_L-Fucose
   L-Fucose [boundary] <=> L-Fucose [cytosol]

122. t_Starch
   Starch [boundary] <=> Starch [cytosol]

123. t_Melibiose
   Melibiose [boundary] <=> Melibiose [cytosol]

124. t_Amylose
   Amylose [boundary] <=> Amylose [cytosol]

125. t_Raffinose_Melitose
   Melitose [boundary] <=> Melitose [cytosol]

126. t_Isovaleric_acid
   Isovaleric acid [boundary] <=> Isovaleric acid [cytosol]

127. t_H2O2
   H2O2 [boundary] <=> H2O2 [cytosol]

128. t_Nitric_oxide
   NO [boundary] <=> NO [cytosol]

129. t_Sulfite
   Sulfite [boundary] <=> Sulfite [cytosol]